Sphingolipid metabolism in Phialophora macrospora

Class: Lipid metabolism. Proteins placed by automatic annotation (unreviewed entries).

Other members. Genes: PV04_04803 (A0A0D2GA88)
